Histidine metabolism in Bacteroides fluxus YIT 12057
Subsystem of AGORA2 Bacteroides fluxus YIT 12057, a genome-scale metabolic model of Bacteroides fluxus YIT 12057, version 2.01. It holds 15 reactions and 13 genes.

- ATP + 5-Phospho-alpha-D-ribose 1-diphosphate → Diphosphate + 1-(5-Phosphoribosyl)-ATP in the cytosol. ATP phosphoribosyltransferase (EC 2.4.2.17), encoded by 763034.3.750_1.peg.
- H2O + 1-(5-Phosphoribosyl)-ATP → H+ + Diphosphate + 1-(5-Phosphoribosyl)-AMP in the cytosol. phosphoribosyl-ATP pyrophosphatase (EC 3.6.1.31), encoded by 763034.3.880_5_4.peg.
- H2O + 1-(5-Phosphoribosyl)-AMP → 1-(5-Phosphoribosyl)-5-[(5-phosphoribosylamino)methylideneamino]imidazole-4-carboxamide in the cytosol. phosphoribosyl-AMP cyclohydrolase (EC 3.5.4.19), encoded by 763034.3.880_5_4.peg.
- 1-(5-Phosphoribosyl)-5-[(5-phosphoribosylamino)methylideneamino]imidazole-4-carboxamide ⇌ 5-[(5-phospho-1-deoxyribulos-1-ylamino)methylideneamino]-1-(5-phosphoribosyl)imidazole-4-carboxamide in the cytosol. 1-(5-phosphoribosyl)-5-[(5-phosphoribosylamino)methylideneamino)imidazole-4-carboxamide isomerase (EC 5.3.1.16), encoded by 763034.3.878_6.peg.
- L-glutamine + 5-[(5-phospho-1-deoxyribulos-1-ylamino)methylideneamino]-1-(5-phosphoribosyl)imidazole-4-carboxamide → 5-Amino-1-(5-Phospho-D-ribosyl)imidazole-4-carboxamide + D-erythro-1-(Imidazol-4-yl)glycerol 3-phosphate + L-glutamate + H+ in the cytosol. Imidazole-glycerol-3-phosphate synthase (EC 2.4.2.-), encoded by 763034.3.877_7.peg.
- D-erythro-1-(Imidazol-4-yl)glycerol 3-phosphate → H2O + 3-(Imidazol-4-yl)-2-oxopropyl phosphate in the cytosol. imidazoleglycerol-phosphate dehydratase (EC 4.2.1.19), encoded by 763034.3.747_11_8.peg.
- 2-Oxoglutarate + L-Histidinol phosphate ⇌ L-glutamate + 3-(Imidazol-4-yl)-2-oxopropyl phosphate in the cytosol. Histidinol-phosphate aminotransferase (EC 2.6.1.9), encoded by 763034.3.748_9.peg.
- H2O + L-Histidinol phosphate → L-Histidinol + phosphate in the cytosol. histidinol-phosphatase (EC 3.1.3.15), encoded by 763034.3.719_11.peg or 763034.3.747_11_8.peg.
- H2O + L-Histidinol + 2 NAD+ → 3 H+ + L-histidine + 2 NADH in the cytosol. histidinol dehydrogenase (EC 1.1.1.23), encoded by 763034.3.749_15.peg.
- L-histidine → Ammonium + Urocanate in the cytosol. Histidase (EC 4.3.1.3), encoded by g.3281.peg.883.
- H2O + Urocanate → 4-Imidazolone-5-propanoate in the cytosol. Urocanase (EC 4.2.1.49), encoded by g.3281.peg.779.
- 4-Imidazolone-5-propanoate + H2O → N-Formimidoyl-L-glutamate + H+ in the cytosol. Imidazolonepropionase (EC 3.5.2.7), encoded by g.3281.peg.781.
- N-Formimidoyl-L-glutamate + H2O + H+ → Formamide + L-glutamate in the cytosol. formimidoylglutamase (EC 3.5.3.8), encoded by g.3281.peg.900.
- L-Histidinol + NAD+ ⇌ H+ + L-Histidinal + NADH in the cytosol. L-histidinol:NAD+ oxidoreductase, encoded by g.3281.peg.3215 or g.3281.peg.3215.
- H2O + L-Histidinal + NAD+ → 2 H+ + L-histidine + NADH in the cytosol. L-histidinal:NAD+ oxidoreductase, encoded by g.3281.peg.3215 or g.3281.peg.3215.